Pantothenate and CoA biosynthesis - Pukyongiella litopenaei
KEGG pathway thas00770
Organism: Pukyongiella litopenaei (Prokaryotes > Bacteria > Alphaproteobacteria > Pukyongiella)
Genes are placed on KEGG's reference pathway by orthology. The organism may not use every step.
Class: Metabolism > Metabolism of cofactors and vitamins

## Coenzyme A biosynthesis, pantothenate => CoA (module M00120, complete in this genome)
1. Pantothenate => D-4'-Phosphopantothenate. ATP + Pantothenate <=> ADP + D-4'-Phosphopantothenate (R03018, EC 2.7.1.33). Catalysed by type III pantothenate kinase: C6Y53_05385.
2. D-4'-Phosphopantothenate => (R)-4'-Phosphopantothenoyl-L-cysteine. CTP + D-4'-Phosphopantothenate + L-Cysteine <=> CMP + Diphosphate + (R)-4'-Phosphopantothenoyl-L-cysteine (R04231, EC 6.3.2.5). Catalysed by phosphopantothenoylcysteine decarboxylase / phosphopantothenate---cysteine ligase: coaBC (C6Y53_07915).
3. (R)-4'-Phosphopantothenoyl-L-cysteine => Pantetheine 4'-phosphate. (R)-4'-Phosphopantothenoyl-L-cysteine <=> Pantetheine 4'-phosphate + CO2 (R03269, EC 4.1.1.36). Catalysed by phosphopantothenoylcysteine decarboxylase / phosphopantothenate---cysteine ligase: coaBC.
4. Pantetheine 4'-phosphate <=> Dephospho-CoA. ATP + Pantetheine 4'-phosphate <=> Diphosphate + Dephospho-CoA (R03035, EC 2.7.7.3). Catalysed by pantetheine-phosphate adenylyltransferase: coaD (C6Y53_16125).
5. Dephospho-CoA => CoA. ATP + Dephospho-CoA <=> ADP + CoA (R00130, EC 2.7.1.24). Catalysed by dephospho-CoA kinase: C6Y53_09095.

## Further reactions
2-Dehydropantoate <=> (R)-Pantoate. (R)-Pantoate + NADP+ <=> 2-Dehydropantoate + NADPH + H+ (R02472, EC 1.1.1.169). Catalysed by 2-dehydropantoate 2-reductase: C6Y53_12090.
L-Valine <=> 3-Methyl-2-oxobutanoic acid. L-Valine + 2-Oxoglutarate <=> 3-Methyl-2-oxobutanoic acid + L-Glutamate (R01214, EC 2.6.1.42). Catalysed by branched-chain amino acid aminotransferase: C6Y53_05275, C6Y53_11895, C6Y53_14675.
3-Aminopropanal => beta-Alanine. 3-Aminopropanal + NAD+ + H2O <=> beta-Alanine + NADH + H+ (R00904, EC 1.2.1.3). Catalysed by aldehyde dehydrogenase (NAD+): C6Y53_08635, C6Y53_08765, C6Y53_13425.
Pantetheine 4'-phosphate <=> Dephospho-CoA. Dephospho-CoA + H2O <=> Pantetheine 4'-phosphate + AMP (R03036, EC 3.6.1.9). Catalysed by nucleoside triphosphate diphosphatase: mazG (C6Y53_18695).
CoA + Apo-[acyl-carrier protein] => Acyl-carrier protein + Adenosine 3',5'-bisphosphate. CoA + Apo-[acyl-carrier protein] <=> Adenosine 3',5'-bisphosphate + Acyl-carrier protein (R01625, EC 2.7.8.7). Catalysed by holo-[acyl-carrier protein] synthase: C6Y53_12360.
Pyruvate => (S)-2-Acetolactate. (S)-2-Acetolactate + CO2 <=> 2 Pyruvate (R00226, EC 2.2.1.6). Catalysed by acetolactate synthase I/II/III large subunit: C6Y53_04885, C6Y53_09505, C6Y53_13475, C6Y53_16205; acetolactate synthase I/III small subunit: ilvN (C6Y53_16200).
(S)-2-Acetolactate => (R)-2,3-Dihydroxy-3-methylbutanoate. (R)-2,3-Dihydroxy-3-methylbutanoate + NADP+ <=> (S)-2-Acetolactate + NADPH + H+ (R04439, EC 1.1.1.86). Catalysed by ketol-acid reductoisomerase: ilvC (C6Y53_04915), ilvC (C6Y53_15725).
(R)-2,3-Dihydroxy-3-methylbutanoate => 3-Methyl-2-oxobutanoic acid. (R)-2,3-Dihydroxy-3-methylbutanoate <=> 3-Methyl-2-oxobutanoic acid + H2O (R04441, EC 4.2.1.9). Catalysed by dihydroxy-acid dehydratase: ilvD (C6Y53_05765), ilvD (C6Y53_12645).
5,6-Dihydrouracil => 3-Ureidopropionate. 5,6-Dihydrouracil + H2O <=> 3-Ureidopropionate (R02269, EC 3.5.2.2). Catalysed by dihydropyrimidinase: hydA (C6Y53_00910).
3-Ureidopropionate => beta-Alanine. 3-Ureidopropionate + H2O <=> beta-Alanine + CO2 + Ammonia (R00905, EC 3.5.1.6). Catalysed by beta-ureidopropionase / N-carbamoyl-L-amino-acid hydrolase: C6Y53_00915, C6Y53_08590.
Pantetheine => Pantetheine 4'-phosphate. ATP + Pantetheine <=> ADP + Pantetheine 4'-phosphate (R02971, EC 2.7.1.33). Catalysed by type III pantothenate kinase: C6Y53_05385.
N-((R)-Pantothenoyl)-L-cysteine => (R)-4'-Phosphopantothenoyl-L-cysteine. ATP + N-((R)-Pantothenoyl)-L-cysteine <=> ADP + (R)-4'-Phosphopantothenoyl-L-cysteine (R04391, EC 2.7.1.33). Catalysed by type III pantothenate kinase: C6Y53_05385.

## Modules complete in this genome
Valine/isoleucine biosynthesis, pyruvate => valine / 2-oxobutanoate => isoleucine (M00019)
Coenzyme A biosynthesis, pantothenate => CoA (M00120)
